Organism: Homo sapiens

Components:
1. ISCA2 (Iron-sulfur cluster assembly 2 homolog, mitochondrial, UniProt Q86U28)
2. RAB37 (Ras-related protein Rab-37, UniProt Q96AX2)

hu.MAP: huMAP3_03526.1
Evidence: machine learning method evidence used in automatic assertion (ECO:0008004)

Complex: Predicted complex ISCA2-RAB37
Complex Portal accession: CPX-10574